Fatty acid biosynthesis in Nocardia mexicana

Class: Lipid metabolism. Proteins placed by automatic annotation (unreviewed entries).

Member: beta-ketoacyl-[acyl-carrier-protein] synthase III (EC 2.3.1.180). Genes: DFR68_11321 (A0A370GNF4), fabH (DFR68_102268, A0A370HG61)
  malonyl-[ACP] + acetyl-CoA + H(+) = 3-oxobutanoyl-[ACP] + CO2 + CoA [RHEA:12080]
Member: biotin carboxylase (EC 6.3.4.14). Genes: DFR68_11722 (A0A370GL04)
  N(6)-biotinyl-L-lysyl-[protein] + hydrogencarbonate + ATP = N(6)-carboxybiotinyl-L-lysyl-[protein] + ADP + phosphate + H(+) [RHEA:13501]
Other members. Genes: DFR68_103822 (A0A370H9S9), acpP (DFR68_10287, A0A370HAK2)
